# Methane metabolism - Deinococcus taeanensis
KEGG pathway dtae00680
Organism: Deinococcus taeanensis (Prokaryotes > Bacteria > Deinococcota > Deinococcus)
Derived from the reference map by orthology, which does not show that the pathway is active here.
Class: Metabolism > Energy metabolism

Methane is metabolized principally by methanotrophs and methanogens in the global carbon cycle. Methanotrophs consume methane as the only source of carbon, while methanogens produce methane as a metabolic byproduct. Methylotrophs, which are microorganisms that can obtain energy for growth by oxidizing one-carbon compounds, such as methanol and methane, are situated between methanotrophs and methanogens. Methanogens can obtain energy for growth by converting a limited number of substrates to methane under anaerobic conditions. Three types of methanogenic pathways are known: CO2 to methane, methanol to methane, and acetate to methane. Methanogens use 2-mercaptoethanesulfonate (CoM; coenzyme M) as the terminal methyl carrier in methanogenesis and have four enzymes for CoM biosynthesis. Coenzyme B-Coenzyme M heterodisulfide reductase (Hdr), requiring for the final reaction steps of methanogenic pathway, is divided into two types: cytoplasmic HdrABC in most methanogens and membrane-bound HdrED in Methanosarcina species. In methanotrophs and methyltrophs methane is oxidized to form formaldehyde, which is at the diverging point for further oxidation to CO2 for energy source and assimilation for biosynthesis. There are three pathways that convert formaldehyde to C2 or C3 compounds: serine pathway, ribulose monophosphate pathway, and xylulose monophosphate pathway. The first two pathways are found in prokaryotes and the third is found in yeast. As a special case of methylotrophs, various amines can be used as carbon sources in trimethylamine metabolism.

Formaldehyde assimilation, serine pathway (module M00346, partly present)
1) Glycine => L-Serine. 5,10-Methylenetetrahydrofolate + Glycine + H2O <=> Tetrahydrofolate + L-Serine (R00945, EC 2.1.2.1). Catalysed by glycine hydroxymethyltransferase: LAJ19_01085.
2) L-Serine => Hydroxypyruvate. L-Serine + Glyoxylate <=> Hydroxypyruvate + Glycine (R00588, EC 2.6.1.45). Catalysed by alanine-glyoxylate transaminase / serine-glyoxylate transaminase / serine-pyruvate transaminase: LAJ19_06160.
3) Hydroxypyruvate => D-Glycerate. Reaction R01388. No gene is listed for this step.
4) D-Glycerate => 2-Phospho-D-glycerate. D-Glycerate + ATP <=> 2-Phospho-D-glycerate + ADP (R08572, EC 2.7.1.165). Catalysed by glycerate 2-kinase: LAJ19_19515.
5) 2-Phospho-D-glycerate <=> Phosphoenolpyruvate. 2-Phospho-D-glycerate <=> Phosphoenolpyruvate + H2O (R00658, EC 4.2.1.11). Catalysed by enolase 1/2/3: eno (LAJ19_13055).
6) Phosphoenolpyruvate => Oxaloacetate. Reaction R00345. No gene is listed for this step.
7) Oxaloacetate => (S)-Malate. (S)-Malate + NAD+ <=> Oxaloacetate + NADH + H+ (R00342, EC 1.1.1.37). Catalysed by malate dehydrogenase: LAJ19_10175.
8) (S)-Malate => L-Malyl-CoA. Reaction R01256. No gene is listed for this step.
9) L-Malyl-CoA => Glyoxylate. Reaction R00473. No gene is listed for this step.
10) Glyoxylate => Glycine. Reaction R00588 (LAJ19_06160), as in step 2 of module M00346.

Formaldehyde assimilation, ribulose monophosphate pathway (module M00345, partly present)
1) D-Ribulose 5-phosphate + Formaldehyde => D-arabino-Hex-3-ulose 6-phosphate. Reaction R05338. No gene is listed for this step.
2) D-arabino-Hex-3-ulose 6-phosphate => D-Fructose 6-phosphate. Reaction R05339. No gene is listed for this step.
3) D-Fructose 6-phosphate => D-Fructose 1,6-bisphosphate. ATP + D-Fructose 6-phosphate <=> ADP + D-Fructose 1,6-bisphosphate (R00756, EC 2.7.1.11). Catalysed by 6-phosphofructokinase 1: pfkA (LAJ19_04575).
4) D-Fructose 1,6-bisphosphate <=> D-Glyceraldehyde 3-phosphate. D-Fructose 1,6-bisphosphate <=> Glycerone phosphate + D-Glyceraldehyde 3-phosphate (R01068, EC 4.1.2.13). Catalysed by fructose-bisphosphate aldolase, class II: fba (LAJ19_11650), LAJ19_13875.

Further reactions
Acetate <=> Acetyl phosphate. ATP + Acetate <=> ADP + Acetyl phosphate (R00315, EC 2.7.2.1). Catalysed by acetate kinase: LAJ19_12230.
Acetyl phosphate <=> Acetyl-CoA. Acetyl-CoA + Orthophosphate <=> CoA + Acetyl phosphate (R00230, EC 2.3.1.8). Catalysed by phosphate acetyltransferase: pta (LAJ19_12235).
Acetate <=> Acetyl-CoA. ATP + Acetate + CoA <=> AMP + Diphosphate + Acetyl-CoA (R00235, EC 6.2.1.1). Catalysed by acetyl-CoA synthetase: acs (LAJ19_01820), LAJ19_12260.
(2R)-O-Phospho-3-sulfolactate => (2R)-3-Sulfolactate. (2R)-O-Phospho-3-sulfolactate + H2O <=> (2R)-3-Sulfolactate + Orthophosphate (R05789, EC 3.1.3.71). Catalysed by 2-phosphosulfolactate phosphatase: LAJ19_04210.
(2R)-3-Sulfolactate => 3-Sulfopyruvate. (2R)-3-Sulfolactate + NAD+ <=> 3-Sulfopyruvate + NADH + H+ (R07136, EC 1.1.1.37). Catalysed by malate dehydrogenase: LAJ19_10175.
D-Fructose 1,6-bisphosphate => D-Fructose 6-phosphate. D-Fructose 1,6-bisphosphate + H2O <=> D-Fructose 6-phosphate + Orthophosphate (R00762, EC 3.1.3.11). Catalysed by fructose-1,6-bisphosphatase II: glpX (LAJ19_10610).
3-Phospho-D-glycerate => 3-Phosphonooxypyruvate. 3-Phospho-D-glycerate + NAD+ <=> 3-Phosphonooxypyruvate + NADH + H+ (R01513, EC 1.1.1.95). Catalysed by D-3-phosphoglycerate dehydrogenase / 2-oxoglutarate reductase: serA (LAJ19_07295).
L-Serine => 5,10-Methylenetetrahydromethanopterin. L-Serine + 5,6,7,8-Tetrahydromethanopterin <=> 5,10-Methylenetetrahydromethanopterin + Glycine + H2O (R09099, EC 2.1.2.1). Catalysed by glycine hydroxymethyltransferase: LAJ19_01085.
2-Phospho-D-glycerate <=> 3-Phospho-D-glycerate (R01518, EC 5.4.2.11, 5.4.2.12). Catalysed by 2,3-bisphosphoglycerate-dependent phosphoglycerate mutase: LAJ19_05325, LAJ19_06200, LAJ19_18365; 2,3-bisphosphoglycerate-independent phosphoglycerate mutase: LAJ19_12035.
Formate => CO2. Formate + NAD+ <=> H+ + CO2 + NADH (R00519, EC 1.17.1.9). Catalysed by formate dehydrogenase major subunit: fdhF (LAJ19_07055), fdhF (LAJ19_20225).
Pyruvate => Phosphoenolpyruvate. ATP + Pyruvate + H2O <=> AMP + Phosphoenolpyruvate + Orthophosphate (R00199, EC 2.7.9.2). Catalysed by pyruvate, water dikinase: ppsA (LAJ19_08915).
(R)-(Homo)2-citrate => cis-(Homo)2-aconitate. (R)-(Homo)2-citrate <=> cis-(Homo)2-aconitate + H2O (R10392, EC 4.2.1.114). Catalysed by methanogen homoaconitase large subunit: LAJ19_06390; methanogen homoaconitase small subunit: LAJ19_06385.
cis-(Homo)2-aconitate => (-)-threo-Iso(homo)2-citrate. cis-(Homo)2-aconitate + H2O <=> (-)-threo-Iso(homo)2-citrate (R10393, EC 4.2.1.114). Catalysed by methanogen homoaconitase large subunit: LAJ19_06390; methanogen homoaconitase small subunit: LAJ19_06385.
(R)-(Homo)3-citrate => cis-(Homo)3-aconitate. (R)-(Homo)3-citrate <=> cis-(Homo)3-aconitate + H2O (R10395, EC 4.2.1.114). Catalysed by methanogen homoaconitase large subunit: LAJ19_06390; methanogen homoaconitase small subunit: LAJ19_06385.
cis-(Homo)3-aconitate => (-)-threo-Iso(homo)3-citrate. cis-(Homo)3-aconitate + H2O <=> (-)-threo-Iso(homo)3-citrate (R10396, EC 4.2.1.114). Catalysed by methanogen homoaconitase large subunit: LAJ19_06390; methanogen homoaconitase small subunit: LAJ19_06385.
